Phospholipid metabolism in Pedobacter polaris

Class: Lipid metabolism. Proteins placed by automatic annotation (unreviewed entries).

Member: acyl phosphate:glycerol-3-phosphate acyltransferase (EC 2.3.1.275). Genes: plsY (FA048_19320, A0A4V5NYM4)
  an acyl phosphate + sn-glycerol 3-phosphate = a 1-acyl-sn-glycero-3-phosphate + phosphate [RHEA:34075]
Member: phosphate acyltransferase (EC 2.3.1.274). Genes: plsX (FA048_05840, A0A4U1CW73)
  a fatty acyl-[ACP] + phosphate = an acyl phosphate + holo-[ACP] [RHEA:42292]
